EMBL GEMs Kocuria flava HO 9041: Nucleotide Salvage Pathway
Organism: Kocuria flava HO 9041
79 reactions and 41 genes.
The model file names no subsystems; reactions are grouped by the subsystem or pathway that their identifiers have in BiGG, VMH, KEGG or MetaCyc, so a group may be only a fragment of its pathway.

- Adenosine + H+ + H2O => Inosine + Ammonium in the cytosol. Adenosine deaminase (EC 3.5.4.4), encoded by WP_058858253.1 or WP_083529358.1.
- Inosine + Phosphate <=> Hypoxanthine + Alpha-D-Ribose 1-phosphate in the cytosol. Purine-nucleoside phosphorylase (Inosine) (EC 2.4.2.15), encoded by WP_058858405.1.
- H2O + Hypoxanthine + Nicotinamide adenine dinucleotide => H+ + Nicotinamide adenine dinucleotide - reduced + Xanthine in the cytosol. Hypoxanthine dehydrogenase (EC 1.17.1.4), encoded by WP_058857196.1 and WP_058857197.1.
- Phosphate + Xanthosine <=> Alpha-D-Ribose 1-phosphate + Xanthine in the cytosol. Purine-nucleoside phosphorylase (Xanthosine) (EC 2.4.2.1), encoded by WP_058858405.1.
- Adenosine + Phosphate <=> Adenine + Alpha-D-Ribose 1-phosphate in the cytosol. Purine-nucleoside phosphorylase (Adenosine) (EC 2.4.2.1), encoded by WP_058858405.1.
- Adenine + 5-Phospho-alpha-D-ribose 1-diphosphate => AMP + Diphosphate in the cytosol. Adenine phosphoribosyltransferase (EC 2.4.2.8), encoded by WP_058859834.1.
- Deoxyadenosine + Phosphate <=> 2-Deoxy-D-ribose 1-phosphate + Adenine in the cytosol. Purine-nucleoside phosphorylase (Deoxyadenosine) (EC 2.4.2.1), encoded by WP_058858405.1.
- Deoxyguanosine + Phosphate <=> 2-Deoxy-D-ribose 1-phosphate + Guanine in the cytosol. Purine-nucleoside phosphorylase (Deoxyguanosine) (EC 2.4.2.4), encoded by WP_058858405.1.
- Deoxyinosine + Phosphate <=> 2-Deoxy-D-ribose 1-phosphate + Hypoxanthine in the cytosol. Purine-nucleoside phosphorylase (Deoxyinosine) (EC 2.4.2.4), encoded by WP_058858405.1.
- Phosphate + Thymidine <=> 2-Deoxy-D-ribose 1-phosphate + Thymine in the cytosol. Thymidine phosphorylase (EC 2.4.2.4), encoded by WP_058858251.1.
- Hypoxanthine + 5-Phospho-alpha-D-ribose 1-diphosphate => IMP + Diphosphate in the cytosol. Hypoxanthine phosphoribosyltransferase (Hypoxanthine) (EC 2.4.2.8), encoded by WP_058857377.1 or WP_058858094.1.
- Guanine + H+ + H2O => Ammonium + Xanthine in the cytosol. Guanine deaminase (EC 3.5.4.3), encoded by WP_058857194.1.
- H2O + Nicotinamide adenine dinucleotide + Xanthine => H+ + Nicotinamide adenine dinucleotide - reduced + Urate in the cytosol. Xanthine dehydrogenase (EC 1.17.1.4), encoded by WP_058857196.1 and WP_058857197.1.
- 5-Phospho-alpha-D-ribose 1-diphosphate + Xanthine => Diphosphate + Xanthosine 5'-phosphate in the cytosol. Xanthine phosphoribosyltransferase (EC 2.4.2.8), encoded by WP_058857377.1.
- Guanine + 5-Phospho-alpha-D-ribose 1-diphosphate => GMP + Diphosphate in the cytosol. Guanine phosphoribosyltransferase (EC 2.4.2.8), encoded by WP_058857377.1 or WP_058859834.1.
- ATP + GMP <=> ADP + GDP in the cytosol. Guanylate kinase (GMP:ATP) (EC 2.7.4.8), encoded by WP_058858912.1 or WP_058859042.1.
- Guanosine + Phosphate <=> Guanine + Alpha-D-Ribose 1-phosphate in the cytosol. Purine-nucleoside phosphorylase (Guanosine) (EC 2.4.2.15), encoded by WP_058858405.1.
- AMP + ATP <=> 2 ADP in the cytosol. Adenylate kinase (EC 2.7.4.3), encoded by WP_058859346.1.
- AMP + GTP <=> ADP + GDP in the cytosol. Adentylate kinase (GTP) (EC 2.7.4.4), encoded by WP_058859346.1.
- 2 ATP + H+ => P1,P4-Bis(5'-adenosyl) tetraphosphate + Diphosphate in the cytosol. Ap4A synthetase (EC 2.7.7), encoded by WP_058859767.1.
- P1,P4-Bis(5'-adenosyl) tetraphosphate + H2O => 2 ADP + 2 H+ in the cytosol. Ap4A hydrolase (EC 3.6.1.41), no gene assigned.
- ATP + H+ + H2O => ITP + Ammonium in the cytosol. ATP amine hydrolysis (spontaneous) (EC 3.5.4.18), spontaneous (no gene).
- AMP + ITP <=> ADP + IDP in the cytosol. Adentylate kinase (ITP), encoded by WP_058859346.1.
- H2O + ITP => H+ + IDP + Phosphate in the cytosol. Nucleoside-triphosphatase (ITP) (EC 3.6.1.5), encoded by WP_058859194.1.
- H2O + ITP => H+ + IMP + Diphosphate in the cytosol. Nucleoside triphosphate pyrophosphorylase (itp) (EC 3.6.1.8), encoded by WP_058859148.1.
- Cytosine + H+ + H2O => Ammonium + Uracil in the cytosol. Cytosine deaminase (EC 3.5.4.1), encoded by WP_083529512.1.
- 5-Phospho-alpha-D-ribose 1-diphosphate + Uracil => Diphosphate + UMP in the cytosol. Uracil phosphoribosyltransferase (EC 2.4.2.9), encoded by WP_058857175.1 or WP_058859891.1.
- H2O + UMP => Phosphate + Uridine in the cytosol. 5'-nucleotidase (UMP) (EC 3.1.3.5), encoded by WP_083529533.1.
- ATP + Uridine => ADP + H+ + UMP in the cytosol. Uridine kinase  ATPUridine (EC 2.7.1.48), encoded by WP_058859581.1.
- ATP + UMP <=> ADP + UDP in the cytosol. UMP kinase (EC 2.7.4.4), encoded by WP_058859817.1 or WP_083529357.1.
- GTP + Uridine => GDP + H+ + UMP in the cytosol. Uridine kinase (GTP:Uridine) (EC 2.7.1.48), encoded by WP_058859581.1.
- Cytidine + H+ + H2O => Ammonium + Uridine in the cytosol. Cytidine deaminase (EC 3.5.4.5), encoded by WP_083529299.1.
- Cytidine + GTP => CMP + GDP + H+ in the cytosol. Cytidine kinase (GTP) (EC 2.7.1.48), encoded by WP_058859581.1.
- ATP + CMP <=> ADP + CDP in the cytosol. Cytidylate kinase (CMP) (EC 2.7.4.25), encoded by WP_083529357.1.
- ATP + CDP <=> ADP + CTP in the cytosol. Nucleoside-diphosphate kinase (ATP:CDP) (EC 2.7.4.6), encoded by WP_058859038.1.
- CTP + H2O => CDP + H+ + Phosphate in the cytosol. Nucleoside-triphosphatase (CTP) (EC 3.6.1.5), encoded by WP_058859194.1.
- CDP + Reduced thioredoxin => DCDP + H2O + Oxidized thioredoxin in the cytosol. Ribonucleoside-diphosphate reductase (CDP) (EC 1.17.4.1), encoded by WP_058859413.1 or (WP_058858990.1 and WP_058858991.1).
- ATP + DCMP <=> ADP + DCDP in the cytosol. Cytidylate kinase (dCMP) (EC 2.7.4.25), encoded by WP_083529357.1.
- ATP + DCDP <=> ADP + DCTP in the cytosol. Nucleoside-diphosphate kinase (ATP:dCDP) (EC 2.7.4.6), encoded by WP_058859038.1.
- DCTP + H+ + H2O => DUTP + Ammonium in the cytosol. DCTP deaminase (EC 3.5.4.13), encoded by WP_058860000.1.
- DUTP + H2O => DUMP + H+ + Diphosphate in the cytosol. DUTP diphosphatase (EC 3.6.1.23), encoded by WP_058858607.1 or WP_083529300.1.
- DUMP + H2O => Deoxyuridine + Phosphate in the cytosol. 5'-nucleotidase (dUMP) (EC 3.1.3.89), encoded by WP_083529533.1.
- ATP + Deoxyuridine => ADP + DUMP + H+ in the cytosol. Deoxyuridine kinase (ATP:Deoxyuridine) (EC 2.7.1.21), encoded by WP_058858830.1.
- DUMP + 5,10-Methylenetetrahydrofolate => 7,8-Dihydrofolate + DTMP in the cytosol. Thymidylate synthase (EC 2.1.1.45), encoded by WP_058857990.1 or WP_058859397.1.
- ATP + DTMP <=> ADP + DTDP in the cytosol. DTMP kinase (EC 2.7.4.9), encoded by WP_058858136.1.
- ATP + DTDP <=> ADP + DTTP in the cytosol. Nucleoside-diphosphate kinase (ATP:dTDP) (EC 2.7.4.6), encoded by WP_058859038.1.
- DTTP + H2O => DTMP + H+ + Diphosphate in the cytosol. Nucleoside triphosphate pyrophosphorylase (dttp) (EC 3.6.1.19), encoded by WP_083529300.1.
- DTMP + H2O => Phosphate + Thymidine in the cytosol. 5'-nucleotidase (dTMP) (EC 3.1.3.89), encoded by WP_083529533.1.
- ATP + Thymidine => ADP + DTMP + H+ in the cytosol. Thymidine kinase (ATP:thymidine) (EC 2.7.1.21), encoded by WP_058858830.1.
- ATP + DUDP <=> ADP + DUTP in the cytosol. Nucleoside-diphosphate kinase (ATP:dUDP) (EC 2.7.4.6), encoded by WP_058859038.1.
- DCTP + H2O => DCMP + H+ + Diphosphate in the cytosol. Nucleoside triphosphate pyrophosphorylase (dctp) (EC 3.6.1.65), encoded by WP_083529300.1 or WP_083529476.1.
- CTP + H2O => CMP + H+ + Diphosphate in the cytosol. Nucleoside triphosphate pyrophosphorylase (ctp) (EC 3.6.1.8), encoded by WP_083529300.1 or WP_083529476.1.
- CTP + Reduced thioredoxin => DCTP + H2O + Oxidized thioredoxin in the cytosol. Ribonucleoside triphosphate reductase  CTP (EC 1.17.4.2), encoded by WP_058859413.1.
- Deoxyadenosine + H+ + H2O => Deoxyinosine + Ammonium in the cytosol. Deoxyadenosine deaminase (EC 3.5.4.4), encoded by WP_083529358.1.
- GTP + 2 H2O => GMP + 2 H+ + 2 Phosphate in the cytosol. GTP diphosphohydrolase (EC 3.6.1.5), encoded by WP_058858941.1.
- GTP + H+ + H2O => Ammonium + XTP in the cytosol. GTP amine hydrolysis (spontaneous), spontaneous (no gene).
- H2O + XTP => H+ + Diphosphate + Xanthosine 5'-phosphate in the cytosol. Nucleoside triphosphate pyrophosphorylase (xtp) (EC 3.6.1.66), encoded by WP_058859148.1.
- ATP + GDP <=> ADP + GTP in the cytosol. Nucleoside-diphosphate kinase (ATP:GDP) (EC 2.7.4.6), encoded by WP_058859038.1.
- ATP + UDP <=> ADP + UTP in the cytosol. Nucleoside-diphosphate kinase (ATP:UDP) (EC 2.7.4.6), encoded by WP_058859038.1.
- H2O + UTP => H+ + Diphosphate + UMP in the cytosol. Nucleoside triphosphate pyrophosphorylase (utp) (EC 3.6.1.8), encoded by WP_083529300.1.
- Reduced thioredoxin + UTP => DUTP + H2O + Oxidized thioredoxin in the cytosol. Ribonucleoside triphosphate reductase  UTP (EC 1.17.4.2), encoded by WP_058859413.1.
- ATP + H+ + Nicotinate D-ribonucleotide <=> Deamino-NAD+ + Diphosphate in the cytosol. Nicotinate-nucleotide adenylyltransferase (EC 2.7.7.18), encoded by WP_058859030.1.
- GTP + H2O => GDP + H+ + Phosphate in the cytosol. Nucleoside-triphosphatase (GTP) (EC 3.6.5.6), encoded by WP_058859194.1.
- GTP + H2O => GMP + H+ + Diphosphate in the cytosol. Nucleoside triphosphate pyrophosphorylase (gtp) (EC 3.6.1.8), encoded by WP_083529296.1 or WP_083529300.1.
- ATP + H2O => AMP + H+ + Diphosphate in the cytosol. Nucleoside triphosphate pyrophosphorylase (atp) (EC 3.6.1.8), encoded by WP_083529300.1.
- GTP + H2O => Guanosine + Inorganic triphosphate in the cytosol. Nucleoside triphosphate tripolyhydrolase, encoded by WP_058858446.1.
- ADP + Reduced thioredoxin => DADP + H2O + Oxidized thioredoxin in the cytosol. Ribonucleoside-diphosphate reductase (ADP) (EC 1.17.4.1), encoded by WP_058859413.1.
- ATP + DAMP <=> ADP + DADP in the cytosol. Deoxyadenylate kinase (EC 2.7.4.3), encoded by WP_058859346.1 or WP_058859694.1.
- ATP + DADP <=> ADP + DATP in the cytosol. Nucleoside-diphosphate kinase (ATP:dADP) (EC 2.7.4.6), encoded by WP_058859038.1.
- DATP + H2O => DAMP + H+ + Diphosphate in the cytosol. Nucleoside triphosphate pyrophosphorylase (datp) (EC 3.6.1.19), encoded by WP_083529300.1.
- GDP + Reduced thioredoxin => DGDP + H2O + Oxidized thioredoxin in the cytosol. Ribonucleoside-diphosphate reductase (GDP) (EC 1.17.4.1), encoded by WP_058859413.1 or (WP_058858990.1 and WP_058858991.1).
- ATP + DGMP <=> ADP + DGDP in the cytosol. Deoxyguanylate kinase (dGMP:ATP) (EC 2.7.4.8), encoded by WP_058858912.1 or WP_058859042.1.
- ATP + DGDP <=> ADP + DGTP in the cytosol. Nucleoside-diphosphate kinase (ATP:dGDP) (EC 2.7.4.6), encoded by WP_058859038.1.
- DGTP + H2O => DGMP + H+ + Diphosphate in the cytosol. Nucleoside triphosphate pyrophosphorylase (dgtp) (EC 3.6.1.19), encoded by WP_083529296.1 or WP_083529300.1.
- DGTP + H2O => Deoxyguanosine + Inorganic triphosphate in the cytosol. Nucleoside triphosphate tripolyhydrolase (EC 3.1.5.1), encoded by WP_058858446.1.
- Reduced thioredoxin + UDP => DUDP + H2O + Oxidized thioredoxin in the cytosol. Ribonucleoside-diphosphate reductase (UDP) (EC 1.17.4.1), encoded by WP_058859413.1.
- ATP + Reduced thioredoxin => DATP + H2O + Oxidized thioredoxin in the cytosol. Ribonucleoside triphosphate reductase  ATP (EC 1.17.4.2), encoded by WP_058859413.1.
- ATP + Flavodoxin (reduced) - obsolete => DATP + H2O + Flavodoxin (oxidized) - obsolete in the cytosol. Ribonucleoside-triphosphate reductase (ATP) (flavodoxin), no gene assigned.
- GTP + Reduced thioredoxin => DGTP + H2O + Oxidized thioredoxin in the cytosol. Ribonucleoside triphosphate reductase  GTP (EC 1.17.4.2), encoded by WP_058859413.1.